Coenzyme metabolism > chlorophyll metabolism > chlorophyll biosynthesis > protochlorophyllide oxidoreductase (POR) activities > light-dependent POR chaperone (CPP1)
Solanum tuberosum, MapMan bin assignment (PLAZA 5.0)

Identifier: 7.13.1.4.2
Parent bin: Coenzyme metabolism > chlorophyll metabolism > chlorophyll biosynthesis > protochlorophyllide oxidoreductase (POR) activities

Genes assigned to this bin (2):
- LOC102599146 (protein CHAPERONE-LIKE PROTEIN OF POR1, chloroplastic)
- LOC102600896 (protein CHAPERONE-LIKE PROTEIN OF POR1, chloroplastic)
